A KEGG organism pathway
Organism: Mucilaginibacter gossypii (Prokaryotes > Bacteria > Bacteroidota > Mucilaginibacter)
Projected from a reference pathway through KEGG orthologs, so not all of it need apply to this organism.

[Reaction sequence 1 (genes listed for only part of it)]
1. Chorismate => Anthranilate. Chorismate + Ammonia <=> Anthranilate + Pyruvate + H2O (R00985, EC 4.1.3.27). Catalysed by anthranilate synthase component I: DIU38_029205; anthranilate synthase component II: DIU38_029210. Alternatively: Chorismate + L-Glutamine <=> Anthranilate + Pyruvate + L-Glutamate (R00986, EC 4.1.3.27). Catalysed by anthranilate synthase component I: DIU38_029205; anthranilate synthase component II: DIU38_029210.
2. Anthranilate <=> N-(5-Phospho-D-ribosyl)anthranilate. N-(5-Phospho-D-ribosyl)anthranilate + Diphosphate <=> Anthranilate + 5-Phospho-alpha-D-ribose 1-diphosphate (R01073, EC 2.4.2.18). Catalysed by anthranilate phosphoribosyltransferase: trpD (DIU38_003555).
3. N-(5-Phospho-D-ribosyl)anthranilate <=> 1-(2-Carboxyphenylamino)-1-deoxy-D-ribulose 5-phosphate. Reaction R03509. No gene is listed for this step.
4. 1-(2-Carboxyphenylamino)-1-deoxy-D-ribulose 5-phosphate <=> Indoleglycerol phosphate. 1-(2-Carboxyphenylamino)-1-deoxy-D-ribulose 5-phosphate <=> Indoleglycerol phosphate + CO2 + H2O (R03508, EC 4.1.1.48). Catalysed by indole-3-glycerol phosphate synthase: trpC (DIU38_029215).
5. Indoleglycerol phosphate <=> L-Tryptophan. L-Serine + Indoleglycerol phosphate <=> L-Tryptophan + D-Glyceraldehyde 3-phosphate + H2O (R02722, EC 4.2.1.20). Catalysed by tryptophan synthase alpha chain: DIU38_003565; tryptophan synthase beta chain: DIU38_003560.

[Reaction sequence 2 (genes listed for only part of it)]
1. Phosphoenolpyruvate + D-Erythrose 4-phosphate => 2-Dehydro-3-deoxy-D-arabino-heptonate 7-phosphate. Reaction R01826. No gene is listed for this step.
2. 2-Dehydro-3-deoxy-D-arabino-heptonate 7-phosphate => 3-Dehydroquinate. 2-Dehydro-3-deoxy-D-arabino-heptonate 7-phosphate <=> 3-Dehydroquinate + Orthophosphate (R03083, EC 4.2.3.4). Catalysed by 3-dehydroquinate synthase: DIU38_000430, DIU38_008370, aroB (DIU38_009100).
3. 3-Dehydroquinate <=> 3-Dehydroshikimate. 3-Dehydroquinate <=> 3-Dehydroshikimate + H2O (R03084, EC 4.2.1.10). Catalysed by 3-dehydroquinate dehydratase II: aroQ (DIU38_010225).
4. 3-Dehydroshikimate <=> Shikimate. Reaction R02413. No gene is listed for this step.
5. Shikimate => Shikimate 3-phosphate. ATP + Shikimate <=> ADP + Shikimate 3-phosphate (R02412, EC 2.7.1.71). Catalysed by shikimate kinase: DIU38_019860.
6. Shikimate 3-phosphate <=> 5-O-(1-Carboxyvinyl)-3-phosphoshikimate. Phosphoenolpyruvate + Shikimate 3-phosphate <=> Orthophosphate + 5-O-(1-Carboxyvinyl)-3-phosphoshikimate (R03460, EC 2.5.1.19). Catalysed by 3-phosphoshikimate 1-carboxyvinyltransferase: aroA (DIU38_009075).
7. 5-O-(1-Carboxyvinyl)-3-phosphoshikimate => Chorismate. 5-O-(1-Carboxyvinyl)-3-phosphoshikimate <=> Chorismate + Orthophosphate (R01714, EC 4.2.3.5). Catalysed by chorismate synthase: aroC (DIU38_009070).

[Reaction sequence 3]
1. Chorismate <=> Prephenate (R01715, EC 5.4.99.5). Catalysed by chorismate mutase: DIU38_002070; chorismate mutase: DIU38_009080.
2. Prephenate => Phenylpyruvate. Prephenate <=> Phenylpyruvate + H2O + CO2 (R01373, EC 4.2.1.51). Catalysed by prephenate dehydratase: DIU38_009085.
3. Phenylpyruvate <=> L-Phenylalanine. L-Phenylalanine + 2-Oxoglutarate <=> Phenylpyruvate + L-Glutamate (R00694, EC 2.6.1.1, 2.6.1.9). Catalysed by aspartate aminotransferase: DIU38_004660, DIU38_009020, DIU38_023350; histidinol-phosphate aminotransferase: hisC (DIU38_005205), DIU38_007065.

[Reaction sequence 4]
1. Chorismate <=> Prephenate. Reaction R01715 (DIU38_002070, DIU38_009080), as in step 1 of reaction sequence 3.
2. Prephenate <=> 3-(4-Hydroxyphenyl)pyruvate. Prephenate + NADP+ <=> 3-(4-Hydroxyphenyl)pyruvate + CO2 + NADPH + H+ (R01730, EC 1.3.1.13). Catalysed by prephenate dehydrogenase (NADP+): DIU38_031965.
3. 3-(4-Hydroxyphenyl)pyruvate <=> L-Tyrosine. L-Tyrosine + 2-Oxoglutarate <=> 3-(4-Hydroxyphenyl)pyruvate + L-Glutamate (R00734, EC 2.6.1.1, 2.6.1.9). Catalysed by aspartate aminotransferase: DIU38_004660, DIU38_009020, DIU38_023350; histidinol-phosphate aminotransferase: hisC, DIU38_007065.

[Further reactions]
L-Arogenate => L-Phenylalanine. L-Arogenate <=> L-Phenylalanine + H2O + CO2 (R00691, EC 4.2.1.51). Catalysed by prephenate dehydratase: DIU38_009085.
Indoleglycerol phosphate <=> Indole. Indoleglycerol phosphate <=> Indole + D-Glyceraldehyde 3-phosphate (R02340, EC 4.2.1.20). Catalysed by tryptophan synthase alpha chain: DIU38_003565; tryptophan synthase beta chain: DIU38_003560.
Indole => L-Tryptophan. L-Serine + Indole <=> L-Tryptophan + H2O (R00674, EC 4.2.1.20). Catalysed by tryptophan synthase alpha chain: DIU38_003565; tryptophan synthase beta chain: DIU38_003560.
L-Phenylalanine => L-Tyrosine. Tetrahydrobiopterin + L-Phenylalanine + Oxygen <=> Dihydrobiopterin + L-Tyrosine + H2O (R01795, EC 1.14.16.1). Catalysed by phenylalanine-4-hydroxylase: DIU38_000760.

The pathway described above: Phenylalanine, tyrosine and tryptophan biosynthesis - Mucilaginibacter gossypii
KEGG pathway mgos00400
Class: Metabolism > Amino acid metabolism

[Modules complete in this genome]
Tryptophan biosynthesis, chorismate => tryptophan (M00023)
